A0A317Y5S8
Organism: Zea mays

Receptors in cell-cell communication lists:
A0A1D6E610: listed by PlantPhoneDB; from orthologs
A0A1D6E615: listed by PlantPhoneDB; from orthologs
A0A1D6L824: listed by PlantPhoneDB; from orthologs
A0A317YDP4: listed by PlantPhoneDB; from orthologs
A0A317YGZ7: listed by PlantPhoneDB; from orthologs
A0A3L6EN50: listed by PlantPhoneDB; from orthologs
A0A3L6F8V5: listed by PlantPhoneDB; from orthologs
A0A3L6FYS1: listed by PlantPhoneDB; from orthologs
A0A3L6FZ42: listed by PlantPhoneDB; from orthologs
A0A3L6G2Z7: listed by PlantPhoneDB; from orthologs
B4F8T7: listed by PlantPhoneDB; from orthologs
B6SYA6: listed by PlantPhoneDB; from orthologs
C0P4E2: listed by PlantPhoneDB; from orthologs
C0PH58: listed by PlantPhoneDB; from orthologs
C4J0D3: listed by PlantPhoneDB; from orthologs
LOC100191439: listed by PlantPhoneDB; from orthologs
LOC100281741: listed by PlantPhoneDB; from orthologs
LOC103633057: listed by PlantPhoneDB; from orthologs
LOC103646216: listed by PlantPhoneDB; from orthologs
WAK17 (Wall-associated receptor kinase 17): listed by PlantPhoneDB; from orthologs